MapMan bin: Nucleotide metabolism > pyrimidines > de novo biosynthesis > dihydroorotase
Species: Davidia involucrata
Database: MapMan bin assignment (PLAZA 5.0)
Identifier: 6.2.1.3
Parent bin: Nucleotide metabolism > pyrimidines > de novo biosynthesis

Genes assigned to this bin (1):
- Dinv04937
